# RNA biosynthesis > organelle machinery > RNA polymerase activities > plastid-encoded RNA polymerase (PEP) complex > regulatory co-factor components

Organism: Lupinus albus
Source: MapMan bin assignment (PLAZA 5.0)

RNA biosynthesis > organelle machinery > RNA polymerase activities > plastid-encoded RNA polymerase (PEP) complex > regulatory co-factor components > component TAC5 (1):
Lalb_Chr02g0150781

RNA biosynthesis > organelle machinery > RNA polymerase activities > plastid-encoded RNA polymerase (PEP) complex > regulatory co-factor components > FSD2-interacting component PRDA1 (1):
- Lalb_Chr07g0194511

RNA biosynthesis > organelle machinery > RNA polymerase activities > plastid-encoded RNA polymerase (PEP) complex > regulatory co-factor components > component TAC7 (1):
- Lalb_Chr08g0240101

RNA biosynthesis > organelle machinery > RNA polymerase activities > plastid-encoded RNA polymerase (PEP) complex > regulatory co-factor components > component TAC9 (1):
- Lalb_Chr14g0375371

RNA biosynthesis > organelle machinery > RNA polymerase activities > plastid-encoded RNA polymerase (PEP) complex > regulatory co-factor components > component TAC13 (1):
Lalb_Chr13g0291331

RNA biosynthesis > organelle machinery > RNA polymerase activities > plastid-encoded RNA polymerase (PEP) complex > regulatory co-factor components > component TAC15 (1):
- Lalb_Chr08g0239621

RNA biosynthesis > organelle machinery > RNA polymerase activities > plastid-encoded RNA polymerase (PEP) complex > regulatory co-factor components > component TAC16 (1):
- Lalb_Chr01g0003461

RNA biosynthesis > organelle machinery > RNA polymerase activities > plastid-encoded RNA polymerase (PEP) complex > regulatory co-factor components > component TAC17 (3):
Lalb_Chr05g0228301, Lalb_Chr06g0164211, Lalb_Chr02g0143991

RNA biosynthesis > organelle machinery > RNA polymerase activities > plastid-encoded RNA polymerase (PEP) complex > regulatory co-factor components > component TAC18 (1):
- Lalb_Chr10g0105691

RNA biosynthesis > organelle machinery > RNA polymerase activities > plastid-encoded RNA polymerase (PEP) complex > regulatory co-factor components > component PRIN2 (1):
Lalb_Chr05g0228011

Identifier: 15.6.1.2.3
Parent bin: RNA biosynthesis > organelle machinery > RNA polymerase activities > plastid-encoded RNA polymerase (PEP) complex
Child terms with annotated genes: RNA biosynthesis > organelle machinery > RNA polymerase activities > plastid-encoded RNA polymerase (PEP) complex > regulatory co-factor components > component TAC5 (1); RNA biosynthesis > organelle machinery > RNA polymerase activities > plastid-encoded RNA polymerase (PEP) complex > regulatory co-factor components > FSD2-interacting component PRDA1 (1); RNA biosynthesis > organelle machinery > RNA polymerase activities > plastid-encoded RNA polymerase (PEP) complex > regulatory co-factor components > component TAC7 (1); RNA biosynthesis > organelle machinery > RNA polymerase activities > plastid-encoded RNA polymerase (PEP) complex > regulatory co-factor components > component TAC9 (1); RNA biosynthesis > organelle machinery > RNA polymerase activities > plastid-encoded RNA polymerase (PEP) complex > regulatory co-factor components > component TAC13 (1); RNA biosynthesis > organelle machinery > RNA polymerase activities > plastid-encoded RNA polymerase (PEP) complex > regulatory co-factor components > component TAC15 (1); RNA biosynthesis > organelle machinery > RNA polymerase activities > plastid-encoded RNA polymerase (PEP) complex > regulatory co-factor components > component TAC16 (1); RNA biosynthesis > organelle machinery > RNA polymerase activities > plastid-encoded RNA polymerase (PEP) complex > regulatory co-factor components > component TAC17 (3); RNA biosynthesis > organelle machinery > RNA polymerase activities > plastid-encoded RNA polymerase (PEP) complex > regulatory co-factor components > component TAC18 (1); RNA biosynthesis > organelle machinery > RNA polymerase activities > plastid-encoded RNA polymerase (PEP) complex > regulatory co-factor components > component PRIN2 (1)
